MapMan bin: Photosynthesis > photophosphorylation > chlororespiration > NADH dehydrogenase-like (NDH) complex > lumen subcomplex L > component PnsL1
Species: Oryza sativa Japonica Group
Database: MapMan bin assignment (MapMan store resource 541)
Identifier: 1.1.8.1.4.1
Parent bin: Photosynthesis > photophosphorylation > chlororespiration > NADH dehydrogenase-like (NDH) complex > lumen subcomplex L

Genes assigned to this bin (1):
- LOC9267250 (photosynthetic NDH subunit of lumenal location 1, chloroplastic)
